Pathway: Valine, leucine and isoleucine biosynthesis - Riemerella columbina
KEGG pathway rcl00290
Organism: Riemerella columbina (Prokaryotes > Bacteria > Bacteroidota > Riemerella)
Genes are placed on KEGG's reference pathway by orthology. The organism may not use every step.
Class: Metabolism > Amino acid metabolism

## Reactions
* 3-Methyl-2-oxobutanoic acid => L-Valine. L-Valine + 2-Oxoglutarate <=> 3-Methyl-2-oxobutanoic acid + L-Glutamate (R01214, EC 2.6.1.42). Catalysed by branched-chain amino acid aminotransferase: NYR17_05700.
* (S)-3-Methyl-2-oxopentanoic acid => L-Isoleucine. L-Isoleucine + 2-Oxoglutarate <=> (S)-3-Methyl-2-oxopentanoic acid + L-Glutamate (R02199, EC 2.6.1.42). Catalysed by branched-chain amino acid aminotransferase: NYR17_05700.
* L-Leucine <=> 4-Methyl-2-oxopentanoate. L-Leucine + 2-Oxoglutarate <=> 4-Methyl-2-oxopentanoate + L-Glutamate (R01090, EC 2.6.1.42). Catalysed by branched-chain amino acid aminotransferase: NYR17_05700.
